Phytohormone action > signalling peptides > NCRP (non-cysteine-rich-peptide) category > IMA/FEP-peptide activity
Petunia axillaris, MapMan bin assignment (PLAZA 5.0)

Identifier: 11.10.1.11
Parent bin: Phytohormone action > signalling peptides > NCRP (non-cysteine-rich-peptide) category
Child terms with annotated genes: Phytohormone action > signalling peptides > NCRP (non-cysteine-rich-peptide) category > IMA/FEP-peptide activity > IMA/FEP precursor polypeptide (9)

Phytohormone action > signalling peptides > NCRP (non-cysteine-rich-peptide) category > IMA/FEP-peptide activity > IMA/FEP precursor polypeptide (9):
Peaxi162Scf00984g00215, Peaxi162Scf00984g00263, Peaxi162Scf00984g00219, Peaxi162Scf00192g00046, Peaxi162Scf00192g00414, Peaxi162Scf00170g00022, Peaxi162Scf00170g00215, Peaxi162Scf00984g00218, Peaxi162Scf00984g00214
